One subsystem of EMBL GEMs Virgibacillus proomii V P, a genome-scale metabolic model of Virgibacillus proomii V P: 14 reactions and 15 genes.
The model file names no subsystems; reactions are grouped by the subsystem or pathway that their identifiers have in BiGG, VMH, KEGG or MetaCyc, so a group may be only a fragment of its pathway.

reaction | equation | compartment | EC | gene rule | PMID
Allantoate amidinohydrolase  reversible | Allantoate + H2O <=> (-)-Ureidoglycolate + Urea | cytosol | 3.5.3.4 | - | -
1-(5-phosphoribosyl)-5-[(5-phosphoribosylamino)methylideneamino)imidazole-4-carboxamide isomerase | 1-(5-Phosphoribosyl)-5-[(5-phosphoribosylamino)methylideneamino]imidazole-4-carboxamide <=> 5-[(5-phospho-1-deoxyribulos-1-ylamino)methylideneamino]-1-(5-phosphoribosyl)imidazole-4-carboxamide | cytosol | 5.3.1.16 | WP_077319431.1 | -
Imidazole-glycerol-3-phosphate synthase | L-Glutamine + 5-[(5-phospho-1-deoxyribulos-1-ylamino)methylideneamino]-1-(5-phosphoribosyl)imidazole-4-carboxamide => 5-Amino-1-(5-Phospho-D-ribosyl)imidazole-4-carboxamide + D-erythro-1-(Imidazol-4-yl)glycerol 3-phosphate + L-Glutamate + H+ | cytosol | 4.1.3.- | WP_077319430.1 or (WP_077319430.1 and WP_077319432.1) | -
Imidazoleglycerol-phosphate dehydratase | D-erythro-1-(Imidazol-4-yl)glycerol 3-phosphate => H2O + 3-(Imidazol-4-yl)-2-oxopropyl phosphate | cytosol | 4.2.1.19 | WP_077319434.1 | -
Histidinol-phosphate transaminase | L-Glutamate + 3-(Imidazol-4-yl)-2-oxopropyl phosphate => 2-Oxoglutarate + L-Histidinol phosphate | cytosol | 2.6.1.9 | WP_077319428.1 | -
Histidinol-phosphatase | H2O + L-Histidinol phosphate => L-Histidinol + Phosphate | cytosol | 3.1.3.15 | WP_077318633.1 or WP_077319434.1 or WP_077319438.1 | -
Histidinol dehydrogenase | H2O + L-Histidinol + 2 NAD+ => 3 H+ + L-Histidine + 2 NADH | cytosol | 1.1.1.23 | WP_077319435.1 | -
Histidase r | L-Histidine => Ammonium + Urocanate | cytosol | 4.3.1.3 | WP_077319798.1 | -
Urocanase | H2O + Urocanate => 4-Imidazolone-5-propanoate | cytosol | 4.2.1.49 | WP_077319794.1 | -
Imidazolonepropionase | H2O + 4-Imidazolone-5-propanoate => H+ + N-Formimidoyl-L-glutamate | cytosol | 3.5.2.7 | WP_077319796.1 | -
Formimidoylglutamase | H+ + H2O + N-Formimidoyl-L-glutamate => L-Glutamate + Formamide | cytosol | 3.5.3.8 | WP_077319795.1 | -
Phosphoribosylpyrophosphate synthetase | ATP + Alpha-D-Ribose 5-phosphate <=> AMP + H+ + 5-Phospho-alpha-D-ribose 1-diphosphate | cytosol | 2.7.6.1 | WP_077317499.1 | -
ATP phosphoribosyltransferase | ATP + 5-Phospho-alpha-D-ribose 1-diphosphate => Diphosphate + 1-(5-Phosphoribosyl)-ATP | cytosol | 2.4.2.17 | WP_077319436.1 | -
Phosphoribosyl-ATP pyrophosphatase | H2O + 1-(5-Phosphoribosyl)-ATP => H+ + Diphosphate + 1-(5-Phosphoribosyl)-AMP | cytosol | 3.6.1.31 | WP_077319429.1 | -

Genes: WP_077319436.1, WP_077319795.1, WP_077319798.1, WP_077319435.1, WP_077318633.1, WP_077319434.1, WP_077319438.1, WP_077319428.1, WP_077319430.1, WP_077319432.1, WP_077319796.1, WP_077319429.1, WP_077319431.1, WP_077317499.1, WP_077319794.1

Subsystem: Histidine metabolism